Fructose and mannose metabolism - Pseudarthrobacter sulfonivorans
KEGG pathway psul00051
Organism: Pseudarthrobacter sulfonivorans (Prokaryotes > Bacteria > Actinomycetota > Pseudarthrobacter)
Derived from the reference map by orthology, which does not show that the pathway is active here.
Class: Metabolism > Carbohydrate metabolism

GDP-Man biosynthesis, Fru-6P => GDP-Man (module M01000, complete in this genome)
1) D-Fructose 6-phosphate <=> D-Mannose 6-phosphate. D-Mannose 6-phosphate <=> D-Fructose 6-phosphate (R00772, EC 5.3.1.8). Catalysed by mannose-6-phosphate isomerase: AU252_04195.
2) D-Mannose 6-phosphate <=> D-Mannose 1-phosphate (R01818, EC 5.4.2.8). Catalysed by phosphomannomutase: manB (AU252_06775), AU252_03935.
3) D-Mannose 1-phosphate => GDP-mannose. GTP + D-Mannose 1-phosphate <=> Diphosphate + GDP-mannose (R00885, EC 2.7.7.13). Catalysed by mannose-1-phosphate guanylyltransferase: AU252_04460.

GDP-L-Fuc biosynthesis, GDP-Man => GDP-L-Fuc (module M01016, complete in this genome)
1) GDP-mannose => GDP-4-dehydro-6-deoxy-D-mannose. GDP-mannose <=> GDP-4-dehydro-6-deoxy-D-mannose + H2O (R00888, EC 4.2.1.47). Catalysed by GDPmannose 4,6-dehydratase: AU252_15485.
2) GDP-4-dehydro-6-deoxy-D-mannose => GDP-L-fucose. GDP-L-fucose + NADP+ <=> GDP-4-dehydro-6-deoxy-D-mannose + NADPH + H+ (R05692, EC 1.1.1.271). Catalysed by GDP-L-fucose synthase: AU252_15480.

Further reactions
- D-Fructose => D-Fructose 6-phosphate. ATP + D-Fructose <=> ADP + D-Fructose 6-phosphate (R00760, EC 2.7.1.4). Catalysed by fructokinase: AU252_08575, AU252_09170.
- D-Fructose 6-phosphate => D-Fructose 1,6-bisphosphate. ATP + D-Fructose 6-phosphate <=> ADP + D-Fructose 1,6-bisphosphate (R00756, EC 2.7.1.11). Catalysed by ATP-dependent phosphofructokinase / diphosphate-dependent phosphofructokinase: AU252_12935, AU252_16685.
- D-Fructose 1,6-bisphosphate => D-Fructose 6-phosphate. D-Fructose 1,6-bisphosphate + H2O <=> D-Fructose 6-phosphate + Orthophosphate (R00762, EC 3.1.3.11). Catalysed by fructose-1,6-bisphosphatase II: AU252_04210.
- D-Fructose 6-phosphate <=> D-Fructose 1,6-bisphosphate. Diphosphate + D-Fructose 6-phosphate <=> Orthophosphate + D-Fructose 1,6-bisphosphate (R00764, EC 2.7.1.90). Catalysed by ATP-dependent phosphofructokinase / diphosphate-dependent phosphofructokinase: AU252_12935, AU252_16685.
- D-Fructose 1,6-bisphosphate <=> D-Glyceraldehyde 3-phosphate. D-Fructose 1,6-bisphosphate <=> Glycerone phosphate + D-Glyceraldehyde 3-phosphate (R01068, EC 4.1.2.13). Catalysed by fructose-bisphosphate aldolase, class II: AU252_07600, AU252_12930.
- D-Glyceraldehyde 3-phosphate <=> Glycerone phosphate (R01015, EC 5.3.1.1). Catalysed by triosephosphate isomerase (TIM): AU252_22000.
- D-Fructose 1-phosphate <=> Glycerone phosphate + D-Glyceraldehyde (R02568, EC 4.1.2.13). Catalysed by fructose-bisphosphate aldolase, class II: AU252_07600, AU252_12930.
- D-Fructose 1-phosphate => D-Fructose 1,6-bisphosphate. ATP + D-Fructose 1-phosphate <=> ADP + D-Fructose 1,6-bisphosphate (R13203, EC 2.7.1.56). Catalysed by 1-phosphofructokinase: AU252_08300.
- D-Fructose => D-Fructose 1-phosphate. Protein N(pi)-phospho-L-histidine + D-Fructose <=> Protein histidine + D-Fructose 1-phosphate (R03232, EC 2.7.1.202). Catalysed by fructose PTS system EIIA component: AU252_17450; fructose PTS system EIIBC or EIIC component: AU252_08305.
- Fructan => D-Fructose. Fructan(n+1) + H2O <=> D-Fructose + Fructan(n) (R00879, EC 3.2.1.80). Catalysed by fructan beta-fructosidase: AU252_08915, AU252_07880, AU252_06955, AU252_08545.
- L-Rhamnose <=> L-Rhamnulose (R02437, EC 5.3.1.14). Catalysed by L-rhamnose isomerase / sugar isomerase: AU252_14780.
- L-Rhamnulose => L-Rhamnulose 1-phosphate. ATP + L-Rhamnulose <=> ADP + L-Rhamnulose 1-phosphate (R03014, EC 2.7.1.5). Catalysed by rhamnulokinase: AU252_14790.
- 2-Dehydro-3-deoxy-L-rhamnonate => 2,4-Diketo-3-deoxy-L-fuconate. 2-Dehydro-3-deoxy-L-rhamnonate + NAD+ <=> 2,4-Diketo-3-deoxy-L-fuconate + NADH + H+ (R11339, EC 1.1.1.401). Catalysed by 2-dehydro-3-deoxy-L-rhamnonate dehydrogenase (NAD+): AU252_01350.
- 2,4-Diketo-3-deoxy-L-fuconate => (S)-Lactate. 2,4-Diketo-3-deoxy-L-fuconate + H2O <=> (S)-Lactate + Pyruvate (R10691, EC 3.7.1.26). Catalysed by 2,4-didehydro-3-deoxy-L-rhamnonate hydrolase: AU252_13410.
- D-Sorbitol <=> D-Fructose. D-Sorbitol + NAD+ <=> D-Fructose + NADH + H+ (R00875, EC 1.1.1.14). Catalysed by L-iditol 2-dehydrogenase: AU252_01730, AU252_13535.
- alpha-D-Glucose <=> D-Fructose (R00878, EC 5.3.1.5). Catalysed by xylose isomerase: AU252_22390.
- D-Sorbitol => alpha-D-Glucose. D-Sorbitol + Oxygen <=> alpha-D-Glucose + Hydrogen peroxide (R11620, EC 1.1.3.41). Catalysed by alditol oxidase: AU252_22385, AU252_13120.
- D-Allose 6-phosphate <=> D-Allulose 6-phosphate (R09030, EC 5.3.1.6). Catalysed by ribose 5-phosphate isomerase B: AU252_12925, AU252_19925, AU252_20965.
- L-Fucose => L-Fucono-1,5-lactone. L-Fucose + NAD+ <=> L-Fucono-1,5-lactone + NADH + H+ (R08926, EC 1.1.1.122). Catalysed by D-threo-aldose 1-dehydrogenase: AU252_00180.
- L-Fuconate => 2-Dehydro-3-deoxy-L-fuconate. L-Fuconate <=> 2-Dehydro-3-deoxy-L-fuconate + H2O (R03688, EC 4.2.1.68). Catalysed by L-fuconate dehydratase: AU252_13425.
- D-Mannitol 1-phosphate <=> D-Fructose 6-phosphate. D-Mannitol 1-phosphate + NAD+ <=> D-Fructose 6-phosphate + NADH + H+ (R00758, EC 1.1.1.17). Catalysed by mannitol-1-phosphate 5-dehydrogenase: AU252_11005.
- D-Mannitol 1-phosphate <=> Mannitol. D-Mannitol 1-phosphate + H2O <=> Mannitol + Orthophosphate (R02167, EC 3.1.3.22). Catalysed by mannitol-1-/sugar-/sorbitol-6-phosphatase: AU252_06860.
- Mannitol => D-Mannitol 1-phosphate. Protein N(pi)-phospho-L-histidine + Mannitol <=> Protein histidine + D-Mannitol 1-phosphate (R02704, EC 2.7.1.197). Catalysed by mannitol PTS system EIICBA or EIICB component: AU252_11000.

Modules complete in this genome
- GDP-L-Fuc biosynthesis, GDP-Man => GDP-L-Fuc (M01016)
- GDP-Man biosynthesis, Fru-6P => GDP-Man (M01000)
